SOX2: predicted functional interactions
Reactome functional interaction network. Organism: Homo sapiens.

SOX2 has a predicted functional interaction (classifier score) with ACTL6A (0.91), AKT1 (0.92), ALX4 (0.91), ARID1A (0.91), ARID5B (0.91), BMI1 (0.93), CDC73 (0.89), CDK12 (0.89), CHD4 (0.91), CHD7 (0.91), CTBP1 (0.91), CTBP2 (0.91), CUL4A (0.91), CUX1 (0.91), DDX17 (0.91), DDX5 (0.91), EGFR (0.89), ENO1 (0.89), EP400 (0.89), ETV6 (0.89), EWSR1 (0.89), FOXK1 (0.89), FOXK2 (0.89), FUBP3 (0.91), G3BP1 (0.89), GATA4 (0.96), GATAD2A (0.93), GATAD2B (0.91), GLI2 (0.91), GLI3 (0.91), HDAC1 (0.95), HDAC2 (0.94), HDAC3 (0.94), HES5 (0.91), HNRNPC (0.91), HNRNPU (0.91), HOXA5 (0.93), HOXB9 (0.89), IGF2BP1 (0.89), ILF3 (0.91), JAG1 (0.92), KDM6A (0.92), KDM6B (0.92), L3MBTL3 (0.91), MBD3 (0.93), MEIS2 (0.91), MMS19 (0.89), MNX1 (0.89), MTA1 (0.91), MTA2 (0.93), MYCN (0.92), NCOR2 (0.91), NDN (0.91), NFIB (0.91), NSD1 (0.89), PARP1 (0.92), PAX6 (0.95), POU2F1 (0.91), PRDX2 (0.89), PWP1 (0.89), RBBP4 (0.91), RBBP7 (0.91), RFC1 (0.91), RFX3 (0.91), RNF2 (0.91), RPA1 (0.89), RUVBL1 (0.91), RUVBL2 (0.91), SALL1 (0.95), SALL2 (0.93), SIN3A (0.94), SIN3B (0.92), SMARCA4 (0.91), SMARCA5 (0.94), SMARCB1 (0.92), SMARCC1 (0.91), SMARCC2 (0.91), SMARCD1 (0.91), SMARCE1 (0.93), SMC1A (0.91), SOX1 (0.94), SOX14 (0.91), SOX21 (0.94), SOX3 (0.91), SOX8 (0.93), TAF2 (0.89), TBL1XR1 (0.91), TBX3 (0.93), TCF7L2 (0.89), TEAD1 (0.91), TFAM (0.92), TFE3 (0.91), TGFB1 (0.89), TRERF1 (0.91), TWIST1 (0.92), WWP2 (0.91), XPO1 (0.89), XRCC6 (0.91), YY1 (0.92), ZEB1 (0.92), ZNF24 (0.91).